Chorismate biosynthesis in Chryseobacterium polytrichastri

Class: Metabolic intermediate biosynthesis. Proteins placed by automatic annotation (unreviewed entries).

Sub-pathway: chorismate from D-erythrose 4-phosphate and phosphoenolpyruvate
Step 3 of 7: 3-dehydroquinate dehydratase (EC 4.2.1.10). Genes: aroQ (SAMN05444267_103632, A0A1M7GHG2)
  3-dehydroquinate = 3-dehydroshikimate + H2O [RHEA:21096]
Step 5 of 7: shikimate kinase (EC 2.7.1.71). Genes: aroK (SAMN05444267_100962, A0A1M6WCM1)
  shikimate + ATP = 3-phosphoshikimate + ADP + H(+) [RHEA:13121]
Step 6 of 7: 3-phosphoshikimate 1-carboxyvinyltransferase (EC 2.5.1.19). Genes: SAMN05444267_104619 (A0A1M7IGY3)
  3-phosphoshikimate + phosphoenolpyruvate = 5-O-(1-carboxyvinyl)-3-phosphoshikimate + phosphate [RHEA:21256]
Step 7 of 7: chorismate synthase (EC 4.2.3.5). Genes: aroC (SAMN05444267_103049, A0A1M7F4L8)
  5-O-(1-carboxyvinyl)-3-phosphoshikimate = chorismate + phosphate [RHEA:21020]
